Trehalose biosynthesis in Cryobacterium adonitolivorans

Class: Glycan biosynthesis. Proteins placed by automatic annotation (unreviewed entries).

Member: alpha,alpha-trehalose-phosphate synthase (UDP-forming) (EC 2.4.1.15). Genes: E3O42_11645 (A0A4R8W5R9)
  D-glucose 6-phosphate + UDP-alpha-D-glucose = alpha,alpha-trehalose 6-phosphate + UDP + H(+) [RHEA:18889]
Other members. Genes: treZ (E3O42_15755, A0A4V3IC32)
